# Chromatin organisation > post-translational histone modification > histone deacetylation > HD1 histone deacetylase family > class-I histone deacetylase activities > SNL-HDA19 histone deacetylase complex > key scaffold component SNL

Organism: Elaeis guineensis
Source: MapMan bin assignment (PLAZA 5.0)

Genes assigned to this bin (2):
- p5.00_sc00063_p0070
- p5.00_sc00036_p0145

Identifier: 12.3.2.1.1.2.2
Parent bin: Chromatin organisation > post-translational histone modification > histone deacetylation > HD1 histone deacetylase family > class-I histone deacetylase activities > SNL-HDA19 histone deacetylase complex
